L-valine biosynthesis in Propionispora vibrioides

Class: Amino-acid biosynthesis. Proteins placed by automatic annotation (unreviewed entries).

Sub-pathway: L-valine from pyruvate
Step 1 of 4: acetolactate synthase (EC 2.2.1.6). Genes: SAMN04490178_102254 (A0A1H8QC30), SAMN04490178_102253 (A0A1H8QCE8), SAMN04490178_10437 (A0A1H8RPR3), SAMN04490178_10440 (A0A1H8RQJ2)
  2 pyruvate + H(+) = (2S)-2-acetolactate + CO2 [RHEA:25249]
Step 2 of 4: ketol-acid reductoisomerase (NADP(+)) (EC 1.1.1.86); ketol-acid reductoisomerase [NAD(P)(+)] (EC 1.1.1.383). Genes: ilvC (SAMN04490178_10439, A0A1H8RQ97)
  (2R)-2,3-dihydroxy-3-methylbutanoate + NADP(+) = (2S)-2-acetolactate + NADPH + H(+) [RHEA:22068]
  (2R,3R)-2,3-dihydroxy-3-methylpentanoate + NADP(+) = (S)-2-ethyl-2-hydroxy-3-oxobutanoate + NADPH + H(+) [RHEA:13493]
Step 3 of 4: dihydroxy-acid dehydratase (EC 4.2.1.9). Genes: ilvD (SAMN04490178_13034, A0A1H8XUR8)
  (2R,3R)-2,3-dihydroxy-3-methylpentanoate = (S)-3-methyl-2-oxopentanoate + H2O [RHEA:27694]
  (2R)-2,3-dihydroxy-3-methylbutanoate = 3-methyl-2-oxobutanoate + H2O [RHEA:24809]
Step 4 of 4: branched-chain-amino-acid transaminase (EC 2.6.1.42). Genes: SAMN04490178_11559 (A0A1H8WD16)
  L-isoleucine + 2-oxoglutarate = (S)-3-methyl-2-oxopentanoate + L-glutamate [RHEA:24801]
  L-leucine + 2-oxoglutarate = 4-methyl-2-oxopentanoate + L-glutamate [RHEA:18321]
  L-valine + 2-oxoglutarate = 3-methyl-2-oxobutanoate + L-glutamate [RHEA:24813]
